Pathway: Methane metabolism - Mycobacterium lacus
KEGG pathway mlj00680
Organism: Mycobacterium lacus (Prokaryotes > Bacteria > Actinomycetota > Mycobacterium)
The steps and any description are KEGG's general ones. This genome's genes are matched to them by orthology.
Class: Metabolism > Energy metabolism

Methane is metabolized principally by methanotrophs and methanogens in the global carbon cycle. Methanotrophs consume methane as the only source of carbon, while methanogens produce methane as a metabolic byproduct. Methylotrophs, which are microorganisms that can obtain energy for growth by oxidizing one-carbon compounds, such as methanol and methane, are situated between methanotrophs and methanogens. Methanogens can obtain energy for growth by converting a limited number of substrates to methane under anaerobic conditions. Three types of methanogenic pathways are known: CO2 to methane, methanol to methane, and acetate to methane. Methanogens use 2-mercaptoethanesulfonate (CoM; coenzyme M) as the terminal methyl carrier in methanogenesis and have four enzymes for CoM biosynthesis. Coenzyme B-Coenzyme M heterodisulfide reductase (Hdr), requiring for the final reaction steps of methanogenic pathway, is divided into two types: cytoplasmic HdrABC in most methanogens and membrane-bound HdrED in Methanosarcina species. In methanotrophs and methyltrophs methane is oxidized to form formaldehyde, which is at the diverging point for further oxidation to CO2 for energy source and assimilation for biosynthesis. There are three pathways that convert formaldehyde to C2 or C3 compounds: serine pathway, ribulose monophosphate pathway, and xylulose monophosphate pathway. The first two pathways are found in prokaryotes and the third is found in yeast. As a special case of methylotrophs, various amines can be used as carbon sources in trimethylamine metabolism.

Serine biosynthesis, glycerate-3P => serine (module M00020, complete in this genome):
1) 3-Phospho-D-glycerate => 3-Phosphonooxypyruvate. 3-Phospho-D-glycerate + NAD+ <=> 3-Phosphonooxypyruvate + NADH + H+ (R01513, EC 1.1.1.95). Catalysed by D-3-phosphoglycerate dehydrogenase / 2-oxoglutarate reductase: serA (MLAC_29280), serA2 (MLAC_34270).
2) 3-Phosphonooxypyruvate => O-Phospho-L-serine. O-Phospho-L-serine + 2-Oxoglutarate <=> 3-Phosphonooxypyruvate + L-Glutamate (R04173, EC 2.6.1.52). Catalysed by phosphoserine aminotransferase: serC (MLAC_03760).
3) O-Phospho-L-serine => L-Serine. O-Phospho-L-serine + H2O <=> L-Serine + Orthophosphate (R00582, EC 3.1.3.3). Catalysed by phosphoserine phosphatase: serB2 (MLAC_29840).

F420 biosynthesis, archaea (module M00378, partly present):
1) 5-Amino-6-(1-D-ribitylamino)uracil => 5-Amino-5-(4-hydroxybenzyl)-6-(D-ribitylimino)-5,6-dihydrouracil. 5-Amino-6-(1-D-ribitylamino)uracil + L-Tyrosine + S-Adenosyl-L-methionine <=> 5-Amino-5-(4-hydroxybenzyl)-6-(D-ribitylimino)-5,6-dihydrouracil + Iminoglycine + L-Methionine + 5'-Deoxyadenosine (R12161, EC 2.5.1.147). Catalysed by FO synthase: fbiC (MLAC_07790).
2) 5-Amino-5-(4-hydroxybenzyl)-6-(D-ribitylimino)-5,6-dihydrouracil => 7,8-Didemethyl-8-hydroxy-5-deazariboflavin. 5-Amino-5-(4-hydroxybenzyl)-6-(D-ribitylimino)-5,6-dihydrouracil + S-Adenosyl-L-methionine <=> 7,8-Didemethyl-8-hydroxy-5-deazariboflavin + Ammonia + L-Methionine + 5'-Deoxyadenosine (R12162, EC 4.3.1.32). Catalysed by FO synthase: fbiC.
3) New starting compound: (2S)-2-Phospholactate => (2S)-Lactyl-2-diphospho-5'-guanosine. (2S)-2-Phospholactate + GTP <=> (2S)-Lactyl-2-diphospho-5'-guanosine + Diphosphate (R09397, EC 2.7.7.68). Catalysed by 2-phospho-L-lactate/phosphoenolpyruvate guanylyltransferase: cofC (MLAC_29160).
4) (2S)-Lactyl-2-diphospho-5'-guanosine + 7,8-Didemethyl-8-hydroxy-5-deazariboflavin => Coenzyme F420-0. 7,8-Didemethyl-8-hydroxy-5-deazariboflavin + (2S)-Lactyl-2-diphospho-5'-guanosine <=> Coenzyme F420-0 + GMP (R09398, EC 2.7.8.28). Catalysed by LPPG:FO 2-phospho-L-lactate transferase: cofD (MLAC_04500).
5) Coenzyme F420-0 => Coenzyme F420-1. Coenzyme F420-0 + GTP + L-Glutamate <=> Coenzyme F420-1 + GDP + Orthophosphate (R09399, EC 6.3.2.31). Catalysed by dehydro coenzyme F420 reductase / coenzyme F420-0:L-glutamate ligase / coenzyme F420-1:gamma-L-glutamate ligase: fbiB (MLAC_04490).
6) Coenzyme F420-1 => Coenzyme F420. Coenzyme F420-1 + GTP + L-Glutamate <=> Coenzyme F420 + GDP + Orthophosphate (R09400, EC 6.3.2.34). Catalysed by dehydro coenzyme F420 reductase / coenzyme F420-0:L-glutamate ligase / coenzyme F420-1:gamma-L-glutamate ligase: fbiB.

Formaldehyde assimilation, ribulose monophosphate pathway (module M00345, partly present):
1) D-Ribulose 5-phosphate + Formaldehyde => D-arabino-Hex-3-ulose 6-phosphate. Reaction R05338. No gene is listed for this step.
2) D-arabino-Hex-3-ulose 6-phosphate => D-Fructose 6-phosphate. Reaction R05339. No gene is listed for this step.
3) D-Fructose 6-phosphate => D-Fructose 1,6-bisphosphate. ATP + D-Fructose 6-phosphate <=> ADP + D-Fructose 1,6-bisphosphate (R00756, EC 2.7.1.11). Catalysed by 6-phosphofructokinase 2: pfkB (MLAC_23480); ATP-dependent phosphofructokinase / diphosphate-dependent phosphofructokinase: pfkA (MLAC_29400).
4) D-Fructose 1,6-bisphosphate <=> D-Glyceraldehyde 3-phosphate. D-Fructose 1,6-bisphosphate <=> Glycerone phosphate + D-Glyceraldehyde 3-phosphate (R01068, EC 4.1.2.13). Catalysed by fructose-bisphosphate aldolase, class II: fba (MLAC_37950).

Further reactions:
Glycine => L-Serine. 5,10-Methylenetetrahydrofolate + Glycine + H2O <=> Tetrahydrofolate + L-Serine (R00945, EC 2.1.2.1). Catalysed by glycine hydroxymethyltransferase: glyA1 (MLAC_06550), glyA2 (MLAC_41660).
2-Phospho-D-glycerate <=> Phosphoenolpyruvate. 2-Phospho-D-glycerate <=> Phosphoenolpyruvate + H2O (R00658, EC 4.2.1.11). Catalysed by enolase 1/2/3: eno (MLAC_31270).
Phosphoenolpyruvate => Oxaloacetate. Orthophosphate + Oxaloacetate <=> H2O + Phosphoenolpyruvate + CO2 (R00345, EC 4.1.1.31). Catalysed by phosphoenolpyruvate carboxylase: ppc (MLAC_13070).
Oxaloacetate => (S)-Malate. (S)-Malate + NAD+ <=> Oxaloacetate + NADH + H+ (R00342, EC 1.1.1.37). Catalysed by malate dehydrogenase: mdh (MLAC_08660).
Acetate <=> Acetyl phosphate. ATP + Acetate <=> ADP + Acetyl phosphate (R00315, EC 2.7.2.1). Catalysed by acetate kinase: ackA (MLAC_37660).
Acetyl phosphate <=> Acetyl-CoA. Acetyl-CoA + Orthophosphate <=> CoA + Acetyl phosphate (R00230, EC 2.3.1.8). Catalysed by phosphate acetyltransferase: pta (MLAC_37670).
Acetate <=> Acetyl-CoA. ATP + Acetate + CoA <=> AMP + Diphosphate + Acetyl-CoA (R00235, EC 6.2.1.1). Catalysed by acetyl-CoA synthetase: acsA_1 (MLAC_23520), acsA_2 (MLAC_46300).
(2R)-3-Sulfolactate => 3-Sulfopyruvate. (2R)-3-Sulfolactate + NAD+ <=> 3-Sulfopyruvate + NADH + H+ (R07136, EC 1.1.1.37). Catalysed by malate dehydrogenase: mdh.
D-Fructose 1,6-bisphosphate => D-Fructose 6-phosphate. D-Fructose 1,6-bisphosphate + H2O <=> D-Fructose 6-phosphate + Orthophosphate (R00762, EC 3.1.3.11). Catalysed by fructose-1,6-bisphosphatase II: glpX (MLAC_06750).
L-Serine => 5,10-Methylenetetrahydromethanopterin. L-Serine + 5,6,7,8-Tetrahydromethanopterin <=> 5,10-Methylenetetrahydromethanopterin + Glycine + H2O (R09099, EC 2.1.2.1). Catalysed by glycine hydroxymethyltransferase: glyA1, glyA2.
2-Phospho-D-glycerate <=> 3-Phospho-D-glycerate (R01518, EC 5.4.2.11). Catalysed by 2,3-bisphosphoglycerate-dependent phosphoglycerate mutase: gpmA (MLAC_36660).
Phosphoenolpyruvate => Enolpyruvoyl-2-diphospho-5'-guanosine. Phosphoenolpyruvate + GTP <=> Enolpyruvoyl-2-diphospho-5'-guanosine + Diphosphate (R12646, EC 2.7.7.105). Catalysed by 2-phospho-L-lactate/phosphoenolpyruvate guanylyltransferase: cofC.
Enolpyruvoyl-2-diphospho-5'-guanosine + 7,8-Didemethyl-8-hydroxy-5-deazariboflavin => Dehydro coenzyme F420-0. Enolpyruvoyl-2-diphospho-5'-guanosine + 7,8-Didemethyl-8-hydroxy-5-deazariboflavin <=> GMP + Dehydro coenzyme F420-0 (R12648, EC 2.7.8.28). Catalysed by LPPG:FO 2-phospho-L-lactate transferase: cofD.
Dehydro coenzyme F420-0 => Coenzyme F420-0. Coenzyme F420-0 + FMN <=> Dehydro coenzyme F420-0 + Reduced FMN (R12720, EC 1.3.8.17). Catalysed by dehydro coenzyme F420 reductase / coenzyme F420-0:L-glutamate ligase / coenzyme F420-1:gamma-L-glutamate ligase: fbiB.
Pyruvate => Phosphoenolpyruvate. ATP + Pyruvate + H2O <=> AMP + Phosphoenolpyruvate + Orthophosphate (R00199, EC 2.7.9.2). Catalysed by pyruvate, water dikinase: MLAC_23360.
S-(Hydroxymethyl)glutathione => S-Formylglutathione. S-(Hydroxymethyl)glutathione + NAD+ <=> S-Formylglutathione + NADH + H+ (R06983, EC 1.1.1.284). Catalysed by S-(hydroxymethyl)glutathione dehydrogenase / alcohol dehydrogenase: adhB (MLAC_00890).

Compounds on the reference map, across all species:
CO2; Pyruvate; Acetyl-CoA; Acetate; Oxaloacetate; Glycine; Glyoxylate; Formate; L-Serine; Formaldehyde; Phosphoenolpyruvate; L-Tyrosine; D-Fructose 6-phosphate; Tetrahydrofolate; Glycerone phosphate; D-Glyceraldehyde 3-phosphate; Methanol; 5,10-Methylenetetrahydrofolate; (S)-Malate; Hydroxypyruvate; Glycerone; 3-Phospho-D-glycerate; D-Ribulose 5-phosphate; Methylamine; Acetyl phosphate; D-Xylulose 5-phosphate; CO; D-Glycerate; 2-Oxoadipate; D-Fructose 1,6-bisphosphate; Tyramine; Dimethylamine; Trimethylamine; Sulfoacetaldehyde; 2-Phospho-D-glycerate; Methanofuran; Coenzyme F420; Formylmethanofuran; O-Phospho-L-serine; S-Formylglutathione; N-Methyl-L-glutamate; Reduced coenzyme F420; Trimethylamine N-oxide; 5,6,7,8-Tetrahydromethanopterin; 5-Formyl-5,6,7,8-tetrahydromethanopterin; Methane; 3-Phosphonooxypyruvate; Coenzyme M; 2-(Methylthio)ethanesulfonate; 5,10-Methenyltetrahydromethanopterin; L-Malyl-CoA; 5,10-Methylenetetrahydromethanopterin; 5-Methyl-5,6,7,8-tetrahydromethanopterin; Coenzyme B; 5-Amino-6-(1-D-ribitylamino)uracil; Coenzyme M 7-mercaptoheptanoylthreonine-phosphate heterodisulfide; 3-Sulfopyruvate; D-arabino-Hex-3-ulose 6-phosphate; (2R)-O-Phospho-3-sulfolactate; (2R)-3-Sulfolactate; S-(Hydroxymethyl)glutathione; (R)-(Homo)2-citrate; 2-Oxopimelate; 2-Oxosuberate; 7-Oxoheptanoic acid; 7-Mercaptoheptanoic acid; 7-Mercaptoheptanoylthreonine; (-)-threo-Iso(homo)2-citrate; (R)-(Homo)3-citrate; (-)-threo-Iso(homo)3-citrate; 5-Methyl-H4SPT; Tetrahydrosarcinapterin; Coenzyme F420-3; Coenzyme F420-1; Coenzyme F420-0; 7,8-Didemethyl-8-hydroxy-5-deazariboflavin; (2S)-Lactyl-2-diphospho-5'-guanosine; (2S)-2-Phospholactate; cis-(Homo)2-aconitate; cis-(Homo)3-aconitate; gamma-Glutamyltyramine; (5-Formylfuran-3-yl)methyl phosphate; [5-(Aminomethyl)furan-3-yl]methyl phosphate; [5-(Aminomethyl)furan-3-yl]methyl diphosphate; (4-{4-[2-(gamma-L-Glutamylamino)ethyl]phenoxymethyl}furan-2-yl)methanamine; 5-Amino-5-(4-hydroxybenzyl)-6-(D-ribitylimino)-5,6-dihydrouracil; Dehydro coenzyme F420-0; Enolpyruvoyl-2-diphospho-5'-guanosine

Modules complete in this genome:
Serine biosynthesis, glycerate-3P => serine (M00020)

Related pathways:
Glycolysis / Gluconeogenesis; Pentose phosphate pathway; Glycine, serine and threonine metabolism; Lysine biosynthesis; Glyoxylate and dicarboxylate metabolism; Other carbon fixation pathways; Riboflavin metabolism; Folate biosynthesis; Nitrogen metabolism; Sulfur metabolism
